L-leucine biosynthesis in Phnomibacter ginsenosidimutans

Class: Amino-acid biosynthesis. Proteins placed by automatic annotation (unreviewed entries).

Sub-pathway: L-leucine from 3-methyl-2-oxobutanoate
Step 2 of 4: 3-isopropylmalate dehydratase (EC 4.2.1.33). Genes: leuD (GLV81_02050, A0A6I6GH99)
  (2R,3S)-3-isopropylmalate = (2S)-2-isopropylmalate [RHEA:32287]
Step 3 of 4: 3-isopropylmalate dehydrogenase (EC 1.1.1.85). Genes: leuB (GLV81_11955, A0A6I6GM11), leuB (GLV81_02060, A0A6I6GPN3)
  (2R,3S)-3-isopropylmalate + NAD(+) = 4-methyl-2-oxopentanoate + CO2 + NADH [RHEA:32271]
Step 4 of 4: branched-chain-amino-acid transaminase (EC 2.6.1.42). Genes: GLV81_13975 (A0A6I6GQ32)
  L-leucine + 2-oxoglutarate = 4-methyl-2-oxopentanoate + L-glutamate [RHEA:18321]
  L-valine + 2-oxoglutarate = 3-methyl-2-oxobutanoate + L-glutamate [RHEA:24813]
  L-isoleucine + 2-oxoglutarate = (S)-3-methyl-2-oxopentanoate + L-glutamate [RHEA:24801]
Step 4 of 4: branched-chain-amino-acid transaminase (EC 2.6.1.42). Genes: ilvE (GLV81_11960, A0A6I6GUD0)
  L-isoleucine + 2-oxoglutarate = (S)-3-methyl-2-oxopentanoate + L-glutamate [RHEA:24801]
  L-valine + 2-oxoglutarate = 3-methyl-2-oxobutanoate + L-glutamate [RHEA:24813]
  L-leucine + 2-oxoglutarate = 4-methyl-2-oxopentanoate + L-glutamate [RHEA:18321]
